Organism: Vibrio galatheae. Proteins placed by automatic annotation (unreviewed entries).

Sub-pathway: glutathione from L-cysteine and L-glutamate
Step 1 of 2: glutamate--cysteine ligase (EC 6.3.2.2). Genes: gshA (TW81_16745, A0A0F4NF49)
  L-cysteine + L-glutamate + ATP = gamma-L-glutamyl-L-cysteine + ADP + phosphate + H(+) [RHEA:13285]
Step 2 of 2: glutathione synthase (EC 6.3.2.3). Genes: gshB (TW81_18500, A0A0F4NET0), gshB (TW81_16675, A0A0F4NFU4)
  gamma-L-glutamyl-L-cysteine + glycine + ATP = glutathione + ADP + phosphate + H(+) [RHEA:13557]

Pathway: glutathione biosynthesis (sulfur metabolism) in Vibrio galatheae.
